Sphingolipid metabolism - Plesiomonas shigelloides
KEGG pathway pshi00600
Organism: Plesiomonas shigelloides (Prokaryotes > Bacteria > Enterobacteria > Plesiomonas)
Derived from the reference map by orthology, which does not show that the pathway is active here.
Only part of this genome's gene assignments is listed here.
Class: Metabolism > Lipid metabolism

[Reactions]
* Gangliotriaosylceramide-II3 sulfate => Lactosylceramide sulfate. Gangliotriaosylceramide-II3 sulfate + H2O <=> Lactosylceramide sulfate + N-Acetyl-D-galactosamine (R12963, EC 3.2.1.52). Catalysed by hexosaminidase: exo_I (SAMEA2665130_0495), chb (SAMEA2665130_2213).
* Globoside => alpha-D-Galactosyl-(1->4)-beta-D-galactosyl-(1->4)-beta-D-glucosyl-(1<->1)-ceramide. alpha-D-Galactosyl-(1->4)-beta-D-galactosyl-(1->4)-beta-D-glucosyl-(1<->1)-ceramide + N-Acetyl-D-galactosamine <=> Globoside + H2O (R04184, EC 3.2.1.52). Catalysed by hexosaminidase: exo_I, chb.
* N-Acetyl-D-galactosaminyl-(N-acetylneuraminyl)-D-galactosyl-D-glucosylceramide => GM3. N-Acetyl-D-galactosaminyl-(N-acetylneuraminyl)-D-galactosyl-D-glucosylceramide + H2O <=> GM3 + N-Acetyl-D-galactosamine (R04586, EC 3.2.1.52). Catalysed by hexosaminidase: exo_I, chb.
* GA2 => Lactosylceramide. GA2 + H2O <=> Lactosylceramide + N-Acetyl-D-galactosamine (R03492, EC 3.2.1.52). Catalysed by hexosaminidase: exo_I, chb.
